Glycine biosynthesis in Kribbella jiaozuonensis

Class: Amino-acid biosynthesis. Proteins placed by automatic annotation (unreviewed entries).

Sub-pathway: glycine from L-serine
Step 1 of 1: glycine hydroxymethyltransferase (EC 2.1.2.1). Genes: glyA (FDA38_17095, A0A4V5UXB5)
  (6R)-5,10-methylene-5,6,7,8-tetrahydrofolate + glycine + H2O = (6S)-5,6,7,8-tetrahydrofolate + L-serine [RHEA:15481]
